Pathway: Folate biosynthesis - Rickettsia conorii
KEGG pathway rco00790
Organism: Rickettsia conorii (Prokaryotes > Bacteria > Alphaproteobacteria > Rickettsia)
Projected from a reference pathway through KEGG orthologs, so not all of it need apply to this organism.
Class: Metabolism > Metabolism of cofactors and vitamins

[PreQ1 biosynthesis, GTP => 7-Aminomethyl-7-deazaguanine (module M00988, complete in this genome)]
(1) GTP => Formamidopyrimidine nucleoside triphosphate. GTP + H2O <=> Formamidopyrimidine nucleoside triphosphate (R00428, EC 3.5.4.16). Catalysed by GTP cyclohydrolase IA: folE (RC0527).
(2) Formamidopyrimidine nucleoside triphosphate => 2,5-Diaminopyrimidine nucleoside triphosphate. Formamidopyrimidine nucleoside triphosphate + H2O <=> 2,5-Diaminopyrimidine nucleoside triphosphate + Formate (R05046, EC 3.5.4.16). Catalysed by GTP cyclohydrolase IA: folE.
(3) 2,5-Diaminopyrimidine nucleoside triphosphate <=> 2,5-Diamino-6-(5'-triphosphoryl-3',4'-trihydroxy-2'-oxopentyl)-amino-4-oxopyrimidine (R05048, EC 3.5.4.16). Catalysed by GTP cyclohydrolase IA: folE.
(4) 2,5-Diamino-6-(5'-triphosphoryl-3',4'-trihydroxy-2'-oxopentyl)-amino-4-oxopyrimidine => 7,8-Dihydroneopterin 3'-triphosphate. 7,8-Dihydroneopterin 3'-triphosphate + H2O <=> 2,5-Diamino-6-(5'-triphosphoryl-3',4'-trihydroxy-2'-oxopentyl)-amino-4-oxopyrimidine (R04639, EC 3.5.4.16). Catalysed by GTP cyclohydrolase IA: folE.
(5) 7,8-Dihydroneopterin 3'-triphosphate => 6-Carboxy-5,6,7,8-tetrahydropterin. 7,8-Dihydroneopterin 3'-triphosphate + H2O <=> 6-Carboxy-5,6,7,8-tetrahydropterin + Acetaldehyde + Triphosphate (R09959, EC 4.1.2.50). Catalysed by 6-pyruvoyltetrahydropterin/6-carboxytetrahydropterin synthase: RC0225.
(6) 6-Carboxy-5,6,7,8-tetrahydropterin => 7-Carboxy-7-carbaguanine. 6-Carboxy-5,6,7,8-tetrahydropterin <=> 7-Carboxy-7-carbaguanine + Ammonia (R10002, EC 4.3.99.3). Catalysed by 7-carboxy-7-deazaguanine synthase: RC0933.
(7) 7-Carboxy-7-carbaguanine => 7-Cyano-7-carbaguanine. 2 ATP + Ammonia + 7-Carboxy-7-carbaguanine <=> 2 AMP + 2 Diphosphate + 7-Cyano-7-carbaguanine (R09978, EC 6.3.4.20). Catalysed by 7-cyano-7-deazaguanine synthase: exsB (RC1070).
(8) 7-Cyano-7-carbaguanine => 7-Aminomethyl-7-carbaguanine. 7-Aminomethyl-7-carbaguanine + 2 NADP+ <=> 7-Cyano-7-carbaguanine + 2 NADPH + 2 H+ (R07605, EC 1.7.1.13). Catalysed by 7-cyano-7-deazaguanine reductase: RC0102.

[Tetrahydrofolate biosynthesis, GTP => THF (module M00126, partly present)]
(1) GTP => Formamidopyrimidine nucleoside triphosphate. Reaction R00428 (folE), as in step 1 of module M00988.
(2) Formamidopyrimidine nucleoside triphosphate => 2,5-Diaminopyrimidine nucleoside triphosphate. Reaction R05046 (folE), as in step 2 of module M00988.
(3) 2,5-Diaminopyrimidine nucleoside triphosphate => 2,5-Diamino-6-(5'-triphosphoryl-3',4'-trihydroxy-2'-oxopentyl)-amino-4-oxopyrimidine. Reaction R05048 (folE), as in step 3 of module M00988.
(4) 2,5-Diamino-6-(5'-triphosphoryl-3',4'-trihydroxy-2'-oxopentyl)-amino-4-oxopyrimidine => 7,8-Dihydroneopterin 3'-triphosphate. Reaction R04639 (folE), as in step 4 of module M00988.
(5) 7,8-Dihydroneopterin 3'-triphosphate => Dihydroneopterin phosphate. Reaction R04638. No gene is listed for this step.
(6) Dihydroneopterin phosphate => 7,8-Dihydroneopterin. Reaction R04621. No gene is listed for this step.
(7) 7,8-Dihydroneopterin => 6-(Hydroxymethyl)-7,8-dihydropterin. Reaction R03504. No gene is listed for this step.
(8) 6-(Hydroxymethyl)-7,8-dihydropterin => 6-Hydroxymethyl-7,8-dihydropterin diphosphate. ATP + 6-(Hydroxymethyl)-7,8-dihydropterin <=> AMP + 6-Hydroxymethyl-7,8-dihydropterin diphosphate (R03503, EC 2.7.6.3). Catalysed by 2-amino-4-hydroxy-6-hydroxymethyldihydropteridine diphosphokinase / dihydropteroate synthase: RC0037.
(9) From the product of step 7: 6-(Hydroxymethyl)-7,8-dihydropterin => Dihydropteroate. 6-(Hydroxymethyl)-7,8-dihydropterin + 4-Aminobenzoate <=> Dihydropteroate + H2O (R03066, EC 2.5.1.15). Catalysed by 2-amino-4-hydroxy-6-hydroxymethyldihydropteridine diphosphokinase / dihydropteroate synthase: RC0037.
(10) From the product of step 8: 6-Hydroxymethyl-7,8-dihydropterin diphosphate => Dihydropteroate. 6-Hydroxymethyl-7,8-dihydropterin diphosphate + 4-Aminobenzoate <=> Diphosphate + Dihydropteroate (R03067, EC 2.5.1.15). Catalysed by 2-amino-4-hydroxy-6-hydroxymethyldihydropteridine diphosphokinase / dihydropteroate synthase: RC0037.
(11) Dihydropteroate => Dihydrofolate. ATP + Dihydropteroate + L-Glutamate <=> ADP + Orthophosphate + Dihydrofolate (R02237, EC 6.3.2.12, 6.3.2.17). Catalysed by dihydrofolate synthase / folylpolyglutamate synthase: folC (RC0779).
(12) Dihydrofolate <=> Tetrahydrofolate. Tetrahydrofolate + NAD+ <=> Dihydrofolate + NADH + H+ (R00936, EC 1.5.1.3). Catalysed by dihydrofolate reductase: folA (RC0034). Alternatively: Tetrahydrofolate + NADP+ <=> Dihydrofolate + NADPH + H+ (R00939, EC 1.5.1.3). Catalysed by dihydrofolate reductase: folA.

[Further reactions]
  7,8-Dihydroneopterin 3'-triphosphate => 6-Pyruvoyltetrahydropterin. 7,8-Dihydroneopterin 3'-triphosphate <=> 6-Pyruvoyltetrahydropterin + Triphosphate (R04286, EC 4.2.3.12). Catalysed by 6-pyruvoyltetrahydropterin/6-carboxytetrahydropterin synthase: RC0225.
  Dihydrofolate <=> Folate. Dihydrofolate + NAD+ <=> Folate + NADH + H+ (R02235, EC 1.5.1.3). Catalysed by dihydrofolate reductase: folA.
  Folate => Tetrahydrofolate. Tetrahydrofolate + 2 NAD+ <=> Folate + 2 NADH + 2 H+ (R00937, EC 1.5.1.3). Catalysed by dihydrofolate reductase: folA.
  Tetrahydrofolate <=> THF-L-glutamate. ATP + Tetrahydrofolate + L-Glutamate <=> ADP + Orthophosphate + THF-L-glutamate (R00942, EC 6.3.2.17). Catalysed by dihydrofolate synthase / folylpolyglutamate synthase: folC.
  Folate => Tetrahydrofolate. Tetrahydrofolate + 2 NADP+ <=> Folate + 2 NADPH + 2 H+ (R00940, EC 1.5.1.3). Catalysed by dihydrofolate reductase: folA.
  Dihydrofolate <=> Folate. Dihydrofolate + NADP+ <=> Folate + NADPH + H+ (R02236, EC 1.5.1.3). Catalysed by dihydrofolate reductase: folA.
  7,8-Dihydrobiopterin => Tetrahydrobiopterin. Tetrahydrobiopterin + NADP+ <=> 7,8-Dihydrobiopterin + NADPH + H+ (R11765, EC 1.5.1.3). Catalysed by dihydrofolate reductase: folA.
  THF-polyglutamate <=> THF-polyglutamate. ATP + THF-polyglutamate(n) + L-Glutamate <=> ADP + Orthophosphate + THF-polyglutamate(n+1) (R04241, EC 6.3.2.17). Catalysed by dihydrofolate synthase / folylpolyglutamate synthase: folC.

[Modules complete in this genome]
  PreQ1 biosynthesis, GTP => 7-Aminomethyl-7-deazaguanine (M00988)
